Oryzalexin S biosynthesis

Organism: Oryza meridionalis
Source: Plant Reactome R-OME-1119521; GO: diterpene phytoalexin biosynthetic process (GO:0051502)

Inferred computationally, by protein orthology, from the curated rice pathway; names of forms and residue numbers follow that pathway's proteins.

Parent pathway: Secondary metabolism

Steps:

Step 1. syn-copalyl diphosphate->stemar-13-ene
syn-copalyl diphosphate => stemar-13-ene
Takes place in: plastid stroma
Catalyst: OMERI11G11190
Where:
  syn-copalyl diphosphate = 5alpha,9beta,10alpha-labda-8(20),13-dien-15-yl diphosphate

Members (1): OMERI11G11190